Subunit: ZNF483
Organism: Homo sapiens

Predicted complexes listed under this subunit:
ZNF202, ZNF483 [hu.MAP3]